Clusters of the STRING functional association network
Organism: Escherichia coli IAI1
Each line gives the genes, then the name.

mrcB, dacA, dacC, ycfM, dacD, murQ, pbpC, yfhM, yraM, dacB, mrcA -> Serine-type D-Ala-D-Ala carboxypeptidase activity, and Periplasmic side of cell outer membrane
dacA, dacC, dacD, murQ, dacB -> Peptidase S11, D-Ala-D-Ala carboxypeptidase A, C-terminal, and Beta-lactamase
mltD, yfhD, mltB, mltA, mltC, slt -> Transglycosylase SLT domain 1, and RlpA-like domain superfamily
ampD, ampE, ampG, nagZ, ycfX, ldcA, anmK, yfeT, yfeU, murP, ampC, mpl -> Mixed, incl. Peptidoglycan turnover, and Beta-lactamase
nagZ, ycfX, anmK, yfeT, yfeU, murP -> Peptidoglycan turnover, and RpiR-like, SIS domain
ileS, yadB, proS, cysS, leuS, glnS, serS, asnS, topA, tyrS, pheT, pheS, thrS, yebC, aspS, argS, metG, gyrA, gltX, yfgM, hisS, alaS, lysS, parC, parE, trpS, gyrB, lysU, valS -> aminoacyl-tRNA ligase activity, and DNA topoisomerase, type IIA-like domain superfamily
ampD, ampE, ampG, ldcA, ampC, mpl -> Mixed, incl. Peptidoglycan turnover, and Beta-lactamase
ileS, yadB, proS, cysS, leuS, glnS, serS, asnS, tyrS, pheT, pheS, thrS, argS, metG, gltX, yfgM, hisS, alaS, lysS, trpS, lysU, valS -> aminoacyl-tRNA ligase activity
yafK, ybiS, ycbB, ycbK, ycjX, ycjF, ynhG, erfK, yfcA, mepA -> L,D-transpeptidase catalytic domain, and Hedgehog signalling/DD-peptidase zinc-binding domain superfamily
yafK, ycbB, ycbK, ynhG, erfK -> L,D-transpeptidase catalytic domain, and Hedgehog signalling/DD-peptidase zinc-binding domain superfamily
yafE, yafS, abrB, ybhN, ybhP, ybhQ, ybiP, agp, yneG, ydeE, ydgC, ydhA, slyA, ydhI, ydhJ, ydhK, yoaF, yfcJ, yfgJ, pphB, yhhS, yhhT, acpT, yhjA, yijE, CAR01001.1, yjbF, yjbG, yjbH, CAR01005.1, yjtD -> Mostly uncharacterized, incl. Extracellular polysaccharide metabolic process, and Methyltransferase type 11
abrB, ybhN, ybhP, ybhQ, ybiP, agp, yneG, ydgC, ydhA, slyA, ydhI, ydhJ, ydhK, yoaF, yfgJ, yhjA, yijE, CAR01001.1, yjbF, yjbG, yjbH, CAR01005.1 -> Mostly uncharacterized, incl. Extracellular polysaccharide metabolic process, and Protein of unknown function DUF333
ybhN, ybhP, ybhQ, ybiP, ydgC, ydhA, yfgJ, CAR01001.1, yjbF, yjbG, yjbH, CAR01005.1 -> Mixed, incl. Extracellular polysaccharide metabolic process, and Lysozyme inhibitor activity
ileS, proS, cysS, leuS, glnS, serS, asnS, tyrS, thrS, argS, metG, gltX, alaS, lysS, trpS, lysU, valS -> Aminoacyl-tRNA biosynthesis
CAR01001.1, yjbF, yjbG, yjbH, CAR01005.1 -> Mixed, incl. YmcC-like superfamily, and Exopolysaccharide biosynthesis protein YbjH
ileS, proS, leuS, glnS, tyrS, argS, metG, lysS, trpS, lysU -> Aminoacyl-tRNA biosynthesis
abrB, agp, yneG, slyA, ydhI, ydhJ, ydhK, yijE -> Mixed, incl. Transcription regulators MarR/SlyA-like, and Histidine phosphatase superfamily (branch 2)
yafE, yafS, yhhS, yhhT, acpT, yjtD -> Mixed, incl. Methyltransferase type 11, and RNA methyltransferase TrmJ/LasT
ileS, proS, leuS, argS, lysS -> aminoacyl-tRNA editing activity, and DALR anticodon binding
yliG, bssR, yliI, ycaO, bssS -> Peptidyl-aspartic acid modification, and Six-bladed beta-propeller, TolB-like
glnD, glnK, amtB, pspF, pspA, pspB, pspC, pspD, pspE, nac, glnB, ygeV, glnE, ygiF, CAR00016.1, htrG, cca, rpoN, glnG, glnL, yjbL, yjbM, yjbN, yjbO -> Mixed, incl. Phage shock, and Regulation of nitrogen utilization
pspF, pspA, pspB, pspC, pspD, pspE, ygeV, rpoN, yjbL, yjbM, yjbN, yjbO -> Mixed, incl. Phage shock, and DNA binding HTH domain, Fis-type
pspA, pspB, pspC, pspD, pspE -> Phage shock, and Regulation of cellular response to stress
glnD, glnK, amtB, nac, glnB, glnE, ygiF, CAR00016.1, htrG, cca, glnG, glnL -> Mixed, incl. Regulation of nitrogen utilization, and Nitrogen fixation
glnD, glnK, amtB, nac, glnB, glnG, glnL -> Regulation of nitrogen utilization, and Nitrogen fixation
glnE, ygiF, CAR00016.1, htrG, cca -> Mixed, incl. GlnD PII-uridylyltransferase, and RNA adenylyltransferase activity
yaiX, galM, galK, galT, galE, yccC, etp, yccZ, ymcA, ymcB, ymcC, ymcD, galU, yeeF, ugd, CAQ98958.1, CAQ98959.1, CAQ98960.1, CAQ98961.1, galF, gne, wcaM, wcaL, wcaK, wzxC, wcaJ, cpsB-2, wcaI, nudD, fcl, gmd, wcaF, wcaE, wcaD, wcaC, wcaB, wcaA, wzc, wzb, wza, yibD, CAR00755.1, rfe, wzzE, rffE, rffD, rffG, rffH, rffC, rffA, wzxE, rffT, wzyE, rffM, yifK, rhoL -> Polysaccharide biosynthetic process, and Galactose metabolic process
yccC, etp, yccZ, ymcA, ymcB, ymcC, ymcD, gne, wcaM, wcaL, wcaK, wzxC, wcaJ, cpsB-2, wcaI, nudD, fcl, gmd, wcaF, wcaE, wcaD, wcaC, wcaB, wcaA, wzc, wzb, wza, yibD -> Mixed, incl. Extracellular polysaccharide metabolic process, and Polysaccharide transport
gne, wcaM, wcaL, wcaK, wzxC, wcaJ, cpsB-2, wcaI, nudD, fcl, gmd, wcaF, wcaE, wcaD, wcaC, wcaB, wcaA, wzc, wzb, wza -> Mixed, incl. Slime layer organization, and Glycosyl transferases group 1
wcaJ, cpsB-2, wcaI, nudD, fcl, gmd, wcaF, wcaE, wcaD, wcaC, wcaB, wcaA -> Mixed, incl. Slime layer organization, and NADP+ binding
wcaJ, cpsB-2, wcaI, nudD, fcl, gmd -> Mixed, incl. NADP+ binding, and Nucleotidyl transferase
wcaF, wcaE, wcaD, wcaC, wcaB, wcaA -> Slime layer organization
yccC, etp, yccZ, ymcA, ymcB, ymcC, ymcD -> Mixed, incl. Polysaccharide transport, and YmcC-like superfamily
yaiX, galM, galK, galT, galE, galU, yeeF, ugd, CAQ98958.1, CAQ98959.1, CAQ98960.1, CAQ98961.1, galF, CAR00755.1, rfe, wzzE, rffE, rffD, rffG, rffH, rffC, rffA, wzxE, rffT, wzyE, rffM, yifK, rhoL -> Mixed, incl. Enterobacterial common antigen metabolic process, and Galactose metabolic process
yaiX, CAR00755.1, rfe, wzzE, rffE, rffD, rffG, rffH, rffC, rffA, wzxE, rffT, wzyE, rffM, rhoL -> Enterobacterial common antigen metabolic process, and Polyketide sugar unit biosynthesis
rfe, wzzE, rffE, rffD, rffC, rffA, wzxE, rffT, wzyE, rffM -> Enterobacterial common antigen metabolic process
rfe, wzzE, rffE, rffD, rffM -> Enterobacterial common antigen metabolic process
rffC, rffA, wzxE, rffT, wzyE -> Enterobacterial common antigen metabolic process
galM, galK, galT, galE, galU, ugd, CAQ98959.1, galF -> Galactose metabolic process, and UTP:glucose-1-phosphate uridylyltransferase activity
wbdC, wbdB, wbdA, wbbD, wzt, wzm, cpsG, cpsB, CAQ98953.1, CAQ98954.1, cld -> Mixed, incl. Glycosyl transferases group 1, and O antigen metabolic process
